Myo-inositol biosynthesis

Organism: Jatropha curcas
Source: Plant Reactome R-JCU-1119378; GO: inositol biosynthetic process (GO:0006021)

Inferred computationally, by protein orthology, from the curated rice pathway; names of forms and residue numbers follow that pathway's proteins.

Part of: Secondary metabolism

Steps:

Step 1. Conversion of Glu-6P into Inositol-3P
Equation: Glc6P -> I3P
Takes place in: cytosol
Catalyst: JcCB0468911.10, inositol-3-phosphate synthase activity (EC 5.5.1.4)
Where:
  Glc6P = D-glucopyranose 6-phosphate
  I3P = 1D-myo-inositol 3-phosphate

Members (1): JcCB0468911.10